# Phenylalanine, tyrosine and tryptophan biosynthesis - Methanosalsum zhilinae
KEGG pathway mzh00400
Organism: Methanosalsum zhilinae (Prokaryotes > Archaea > Methanobacteriota > Methanosalsum)
Derived from the reference map by orthology, which does not show that the pathway is active here.
Class: Metabolism > Amino acid metabolism

## Tryptophan biosynthesis, chorismate => tryptophan (module M00023, complete in this genome)
(1) Chorismate => Anthranilate. Chorismate + Ammonia <=> Anthranilate + Pyruvate + H2O (R00985, EC 4.1.3.27). Catalysed by anthranilate synthase component I: Mzhil_0175; anthranilate synthase component II: Mzhil_0174. Alternatively: Chorismate + L-Glutamine <=> Anthranilate + Pyruvate + L-Glutamate (R00986, EC 4.1.3.27). Catalysed by anthranilate synthase component I: Mzhil_0175; anthranilate synthase component II: Mzhil_0174.
(2) Anthranilate <=> N-(5-Phospho-D-ribosyl)anthranilate. N-(5-Phospho-D-ribosyl)anthranilate + Diphosphate <=> Anthranilate + 5-Phospho-alpha-D-ribose 1-diphosphate (R01073, EC 2.4.2.18). Catalysed by anthranilate phosphoribosyltransferase: Mzhil_0177.
(3) N-(5-Phospho-D-ribosyl)anthranilate <=> 1-(2-Carboxyphenylamino)-1-deoxy-D-ribulose 5-phosphate (R03509, EC 5.3.1.24). Catalysed by phosphoribosylanthranilate isomerase: Mzhil_0176.
(4) 1-(2-Carboxyphenylamino)-1-deoxy-D-ribulose 5-phosphate <=> Indoleglycerol phosphate. 1-(2-Carboxyphenylamino)-1-deoxy-D-ribulose 5-phosphate <=> Indoleglycerol phosphate + CO2 + H2O (R03508, EC 4.1.1.48). Catalysed by indole-3-glycerol phosphate synthase: Mzhil_0543.
(5) Indoleglycerol phosphate <=> L-Tryptophan. L-Serine + Indoleglycerol phosphate <=> L-Tryptophan + D-Glyceraldehyde 3-phosphate + H2O (R02722, EC 4.2.1.20). Catalysed by tryptophan synthase alpha chain: Mzhil_0540; tryptophan synthase beta chain: Mzhil_0541; tryptophan synthase beta chain: Mzhil_1366.

## Shikimate pathway, phosphoenolpyruvate + erythrose-4P => chorismate (module M00022, partly present)
(1) Phosphoenolpyruvate + D-Erythrose 4-phosphate => 2-Dehydro-3-deoxy-D-arabino-heptonate 7-phosphate. Reaction R01826. No gene is listed for this step.
(2) 2-Dehydro-3-deoxy-D-arabino-heptonate 7-phosphate => 3-Dehydroquinate. Reaction R03083. No gene is listed for this step.
(3) 3-Dehydroquinate <=> 3-Dehydroshikimate. 3-Dehydroquinate <=> 3-Dehydroshikimate + H2O (R03084, EC 4.2.1.10). Catalysed by 3-dehydroquinate dehydratase I: Mzhil_0266.
(4) 3-Dehydroshikimate <=> Shikimate. Shikimate + NADP+ <=> 3-Dehydroshikimate + NADPH + H+ (R02413, EC 1.1.1.25). Catalysed by shikimate dehydrogenase: Mzhil_0265.
(5) Shikimate => Shikimate 3-phosphate. ATP + Shikimate <=> ADP + Shikimate 3-phosphate (R02412, EC 2.7.1.71). Catalysed by shikimate kinase: Mzhil_0406, Mzhil_1262.
(6) Shikimate 3-phosphate <=> 5-O-(1-Carboxyvinyl)-3-phosphoshikimate. Phosphoenolpyruvate + Shikimate 3-phosphate <=> Orthophosphate + 5-O-(1-Carboxyvinyl)-3-phosphoshikimate (R03460, EC 2.5.1.19). Catalysed by 3-phosphoshikimate 1-carboxyvinyltransferase: Mzhil_0858.
(7) 5-O-(1-Carboxyvinyl)-3-phosphoshikimate => Chorismate. 5-O-(1-Carboxyvinyl)-3-phosphoshikimate <=> Chorismate + Orthophosphate (R01714, EC 4.2.3.5). Catalysed by chorismate synthase: Mzhil_1115.

## Phenylalanine biosynthesis, chorismate => phenylpyruvate => phenylalanine (module M00024, partly present)
(1) Chorismate <=> Prephenate (R01715, EC 5.4.99.5). Catalysed by chorismate mutase: Mzhil_1263.
(2) Prephenate => Phenylpyruvate. Prephenate <=> Phenylpyruvate + H2O + CO2 (R01373, EC 4.2.1.51). Catalysed by prephenate dehydratase: Mzhil_0644.
(3) Phenylpyruvate <=> L-Phenylalanine. L-Phenylalanine + 2-Oxoglutarate <=> Phenylpyruvate + L-Glutamate (R00694, EC 2.6.1.1, 2.6.1.9). Catalysed by aspartate aminotransferase: Mzhil_0890, Mzhil_1919; histidinol-phosphate aminotransferase: Mzhil_1686.

## Tyrosine biosynthesis, chorismate => HPP => tyrosine (module M00025, partly present)
(1) Chorismate <=> Prephenate. Reaction R01715 (Mzhil_1263), as in step 1 of module M00024.
(2) Prephenate <=> 3-(4-Hydroxyphenyl)pyruvate. Prephenate + NAD+ <=> 3-(4-Hydroxyphenyl)pyruvate + CO2 + NADH + H+ (R01728, EC 1.3.1.12). Catalysed by prephenate dehydrogenase: Mzhil_0264.
(3) 3-(4-Hydroxyphenyl)pyruvate <=> L-Tyrosine. L-Tyrosine + 2-Oxoglutarate <=> 3-(4-Hydroxyphenyl)pyruvate + L-Glutamate (R00734, EC 2.6.1.1, 2.6.1.9). Catalysed by aspartate aminotransferase: Mzhil_0890, Mzhil_1919; histidinol-phosphate aminotransferase: Mzhil_1686.

## Further reactions
L-Arogenate => L-Phenylalanine. L-Arogenate <=> L-Phenylalanine + H2O + CO2 (R00691, EC 4.2.1.51). Catalysed by prephenate dehydratase: Mzhil_0644.
Indoleglycerol phosphate <=> Indole. Indoleglycerol phosphate <=> Indole + D-Glyceraldehyde 3-phosphate (R02340, EC 4.2.1.20). Catalysed by tryptophan synthase alpha chain: Mzhil_0540; tryptophan synthase beta chain: Mzhil_0541; tryptophan synthase beta chain: Mzhil_1366.
Indole => L-Tryptophan. L-Serine + Indole <=> L-Tryptophan + H2O (R00674, EC 4.2.1.20). Catalysed by tryptophan synthase alpha chain: Mzhil_0540; tryptophan synthase beta chain: Mzhil_0541; tryptophan synthase beta chain: Mzhil_1366.
6-Deoxy-5-ketofructose 1-phosphate + L-Aspartate 4-semialdehyde => 2-Amino-3,7-dideoxy-D-threo-hept-6-ulosonic acid. L-Aspartate 4-semialdehyde + 6-Deoxy-5-ketofructose 1-phosphate <=> 2-Amino-3,7-dideoxy-D-threo-hept-6-ulosonic acid + Hydroxypyruvaldehyde phosphate (R08568, EC 2.2.1.10). Catalysed by fructose-bisphosphate aldolase / 2-amino-3,7-dideoxy-D-threo-hept-6-ulosonate synthase: Mzhil_0254, Mzhil_0268.
2-Amino-3,7-dideoxy-D-threo-hept-6-ulosonic acid => 3-Dehydroquinate. 2-Amino-3,7-dideoxy-D-threo-hept-6-ulosonic acid + H2O + NAD+ <=> 3-Dehydroquinate + Ammonia + NADH + H+ (R08569, EC 1.4.1.24). Catalysed by 3-dehydroquinate synthase II: Mzhil_0267.

## Modules complete in this genome
Tryptophan biosynthesis, chorismate => tryptophan (M00023)
